MapMan bin: Protein biosynthesis > aminoacyl-tRNA synthetase activities > threonine-tRNA ligase
Species: Setaria viridis
Database: MapMan bin assignment (PLAZA 5.0)
Identifier: 17.2.19
Parent bin: Protein biosynthesis > aminoacyl-tRNA synthetase activities

Genes assigned to this bin (3):
- LOC117842489 (threonine--tRNA ligase, chloroplastic/mitochondrial 2)
- LOC117857452 (threonine--tRNA ligase, mitochondrial 1)
- LOC117860024 (threonine--tRNA ligase, mitochondrial 1)
